A KEGG organism pathway
Organism: Myotis brandtii (Brandt's bat) (Eukaryotes > Animals > Mammals > Chiroptera)
Genes are placed on KEGG's reference pathway by orthology. The organism may not use every step.

Interactions and regulation (reference wiring, genes placed by orthology)
- Key: -> activation, -| inhibition, => induced expression, =| repressed expression, --- binding, -+- dissociation, ..> indirect effect, -/- lost interaction, ... state change.
- EGF -> EGFR group (EGFR, PDGFRA, PDGFRB, KIT, INSR)
- EGFR group -> GRB2; SHC1 group (SHC1, SHC2, SHC3, SHC4); GAB1/GAB2; PTPN11; PIK3CB group (PIK3CB, PIK3CD, PIK3CA, PIK3R3, PIK3R2, PIK3R1)
- SHC1 group -> SOS1/SOS2
- SOS1/SOS2 -> HRAS group (HRAS, KRAS, NRAS, MRAS, RRAS2)
- HRAS group -> RALGDS
- RALGDS -> RALA/RALB
- RALA/RALB -> PLD2/PLD1
- PLD2/PLD1 -> Phosphatidate
- Phosphatidate -> MTOR; SPHK2/SPHK1; RAF1; PIP5K1B/PIP5K1A/PIP5K1C
- RAF1 -> MAP2K1/MAP2K2 (phosphorylation)
- MAP2K1/MAP2K2 -> MAPK3/MAPK1 (phosphorylation)
- SPHK2/SPHK1 -> Sphingosine 1-phosphate
- PIP5K1B/PIP5K1A/PIP5K1C -> 1-Phosphatidyl-D-myo-inositol 4,5-bisphosphate
- 1-Phosphatidyl-D-myo-inositol 4,5-bisphosphate -> PLD2/PLD1
- GRB2 -> SOS1/SOS2
- PTPN11 -> SOS1/SOS2
- GAB1/GAB2 -> SOS1/SOS2
- PIK3CB group -> Phosphatidylinositol-3,4,5-trisphosphate
- Phosphatidylinositol-3,4,5-trisphosphate -> AKT3/AKT2/AKT1; ARF1 group (ARF1, ARF6, 102250274 [ARF1_2], 102249674 [ARF1_2], 102257649 [ARF1_2]); RHOA
- AKT3/AKT2/AKT1 -| TSC1/TSC2 (phosphorylation)
- TSC1/TSC2 -| RHEB
- RHEB -> MTOR
- RHOA -> PLD2/PLD1
- ARF1 group -> PLD2/PLD1
- PDGFA group (PDGFA, PDGFB, PDGFC, PDGFD) -> EGFR group
- KITLG -> EGFR group
- 102254396 [INS] -> EGFR group
- PLCG1/PLCG2 -> D-myo-Inositol 1,4,5-trisphosphate; Diacylglycerol
- Diacylglycerol -> PRKCA
- PRKCA -> PLD2/PLD1
- F2 -> AGTR1 group (AGTR1, F2R, GRM3, GRM4, GRM6, GRM7, GRM8, AVPR1A, AVPR1B, AVPR2, LPAR1, LPAR2, LPAR3, LPAR4, LPAR5, LPAR6, PTGFR, CXCR2, 102247202 [GRM8], 102255166 [CXCR1])
- AGTR1 group -> PLCB3 group (PLCB3, PLCB2, PLCB4, PLCB1) (indirect effect)
- AGTR1 group -> GNA12; GNA13; 102252262 [GNAS]/102255448 [GNAS]
- GNA12 -> PTK2B
- PTK2B -> RHOA
- PLCB3 group -> Diacylglycerol
- 102252262 [GNAS]/102255448 [GNAS] -> ADCY1 group (ADCY1, ADCY2, ADCY3, ADCY4, ADCY5, ADCY6, ADCY7, ADCY8, ADCY9)
- ADCY1 group -> 3',5'-Cyclic AMP
- 3',5'-Cyclic AMP -> RAPGEF3/RAPGEF4
- RAPGEF3/RAPGEF4 -> RRAS2
- RRAS2 -> PLD2/PLD1
- GNA13 -> PIK3CG/PIK3R5/PIK3R6
- PIK3CG/PIK3R5/PIK3R6 -> Phosphatidylinositol-3,4,5-trisphosphate
- Phosphatidylinositol-3,4,5-trisphosphate -> CYTH4 group (CYTH4, CYTH3, CYTH1, CYTH2)
- CYTH4 group -> 102250274 [ARF1_2] group (ARF1, 102250274 [ARF1_2], 102249674 [ARF1_2], 102257649 [ARF1_2])
- 102250274 [ARF1_2] group -> PLD2/PLD1
- AGT -> AGTR1 group
- 102253571 [IGH] group (102253571 [IGH], 106724953 [IGH], 106725568 [IGH], 106725385 [IGH], 106726103 [IGH], 106726515 [IGH], 106726783 [IGH], 102251188 [IGH]) -> FCER1A/MS4A2/FCER1G
- FCER1A/MS4A2/FCER1G -> FYN; SYK
- FYN -> GAB2 (phosphorylation)
- GAB2 -> PIK3CB group
- SYK -> GAB2 (phosphorylation)
- Prostaglandin F2alpha -> AGTR1 group
- 1-Acyl-sn-glycerol 3-phosphate -> AGTR1 group
- L-Glutamate -> AGTR1 group
- CXCL8 -> AGTR1 group

Genes
- EGF (102264252): epidermal growth factor [K04357]
- PDGFA (102253551): platelet derived growth factor subunit A [K04359]
- PDGFB (102239511): platelet derived growth factor subunit B [K17386]
- PDGFC (102248385): platelet derived growth factor C [K05450]
- PDGFD (102240259): platelet derived growth factor D [K05450]
- KITLG (102250743): KIT ligand [K05461]
- 102254396: insulin [K04526]
- EGFR (102257758): epidermal growth factor receptor [K04361; EC 2.7.10.1]
- PDGFRA (102255326): platelet derived growth factor receptor alpha [K04363; EC 2.7.10.1]
- PDGFRB (102241145): platelet derived growth factor receptor beta [K05089; EC 2.7.10.1]
- KIT (102263655): KIT proto-oncogene receptor tyrosine kinase [K05091; EC 2.7.10.1]
- INSR (102252005): insulin receptor [K04527; EC 2.7.10.1]
- GRB2 (102241832): growth factor receptor bound protein 2 [K04364]
- GAB1 (102245609): GRB2 associated binding protein 1 [K09593]
- GAB2 (102256059): GRB2 associated binding protein 2 [K08091]
- SHC1 (102245916): SHC adaptor protein 1 [K06279]
- SHC2 (102251506): SHC adaptor protein 2 [K17447]
- SHC3 (102245983): SHC adaptor protein 3 [K17448]
- SHC4 (102239285): SHC adaptor protein 4 [K17449]
- PTPN11 (102251345): protein tyrosine phosphatase, non-receptor type 11 [K07293; EC 3.1.3.48]
- SOS1 (102252301): SOS Ras/Rac guanine nucleotide exchange factor 1 [K03099]
- SOS2 (102259408): SOS Ras/Rho guanine nucleotide exchange factor 2 [K03099]
- HRAS (102263667): HRas proto-oncogene, GTPase [K02833]
- KRAS (102244940): KRAS proto-oncogene, GTPase [K07827]
- NRAS (102247606): neuroblastoma RAS viral oncogene homolog [K07828]
- MRAS (102261560): muscle RAS oncogene homolog [K07831]
- RRAS2 (102257602): related RAS viral (r-ras) oncogene homolog 2 [K07830]
- RALGDS (102240340): ral guanine nucleotide dissociation stimulator [K08732]
- RALA (102254804): RAS like proto-oncogene A [K07834]
- RALB (102259631): RAS like proto-oncogene B [K07835]
- PIK3CB (102260487): phosphatidylinositol-4,5-bisphosphate 3-kinase catalytic subunit beta [K00922; EC 2.7.1.153]
- PIK3CD (102252921): phosphatidylinositol-4,5-bisphosphate 3-kinase catalytic subunit delta [K00922; EC 2.7.1.153]
- PIK3CA (102239669): phosphatidylinositol-4,5-bisphosphate 3-kinase catalytic subunit alpha [K00922; EC 2.7.1.153]
- PIK3R3 (102258430): phosphoinositide-3-kinase regulatory subunit 3 [K02649]
- PIK3R2 (102253405): phosphoinositide-3-kinase regulatory subunit 2 [K02649]
- PIK3R1 (102242302): phosphoinositide-3-kinase regulatory subunit 1 [K02649]
- AKT3 (102254864): AKT serine/threonine kinase 3 [K04456; EC 2.7.11.1]
- AKT2 (102254191): AKT serine/threonine kinase 2 [K04456; EC 2.7.11.1]
- AKT1 (102251050): RAC-alpha serine/threonine-protein kinase [K04456; EC 2.7.11.1]
- TSC1 (102245381): tuberous sclerosis 1 [K07206]
- TSC2 (102253389): tuberous sclerosis 2 [K07207]
- RHEB (102257160): Ras homolog enriched in brain [K07208]
- MTOR (102241670): mechanistic target of rapamycin [K07203; EC 2.7.11.1]
- RHOA (102244315): ras homolog family member A [K04513]
- ARF1 (102239944): ADP ribosylation factor 1 [K07937]
- 102250274: ADP-ribosylation factor 1 [K07937]
- 102249674: ADP-ribosylation factor 1 [K07937]
- 102257649: uncharacterized LOC102257649 [K07937]
- ARF6 (102239161): ADP ribosylation factor 6 [K07941]
- PLCG1 (102248243): phospholipase C gamma 1 [K01116; EC 3.1.4.11]
- PLCG2 (102261553): phospholipase C gamma 2 [K05859; EC 3.1.4.11]
- 102253571: uncharacterized LOC102253571 [K06856]
- 106724953: putative V-set and immunoglobulin domain-containing-like protein IGHV4OR15-8 [K06856]
- 106725568: putative V-set and immunoglobulin domain-containing-like protein IGHV4OR15-8 [K06856]
- 106725385: uncharacterized LOC106725385 [K06856]
- 106726103: putative V-set and immunoglobulin domain-containing-like protein IGHV4OR15-8 [K06856]
- 106726515: putative V-set and immunoglobulin domain-containing-like protein IGHV4OR15-8 [K06856]
- 106726783: uncharacterized LOC106726783 [K06856]
- 102251188: putative V-set and immunoglobulin domain-containing-like protein IGHV4OR15-8 [K06856]
- FCER1A (102252052): Fc fragment of IgE receptor Ia [K08089]
- MS4A2 (102242504): membrane spanning 4-domains A2 [K08090]
- FCER1G (102246191): Fc fragment of IgE receptor Ig [K07983]
- FYN (102242533): FYN proto-oncogene, Src family tyrosine kinase [K05703; EC 2.7.10.2]
- SYK (102243247): spleen associated tyrosine kinase [K05855; EC 2.7.10.2]
- PRKCA (102260557): protein kinase C alpha [K02677; EC 2.7.11.13]
- PLD2 (102264100): phospholipase D2 [K01115; EC 3.1.4.4]
- PLD1 (102239050): phospholipase D1 [K01115; EC 3.1.4.4]
- PLA2G4A (102259120): phospholipase A2 group IVA [K16342; EC 3.1.1.4]
- PLA2G4E (102260953): phospholipase A2 group IVE [K16342; EC 3.1.1.4]
- PLA2G4F (102242502): phospholipase A2 group IVF [K16342; EC 3.1.1.4]
- PLA2G4D (102241902): phospholipase A2 group IVD [K16342; EC 3.1.1.4]
- AGPAT2 (102248796): 1-acylglycerol-3-phosphate O-acyltransferase 2 [K13509; EC 2.3.1.51]
- AGPAT1 (102260060): 1-acylglycerol-3-phosphate O-acyltransferase 1 [K13509; EC 2.3.1.51]
- AGPAT3 (102258870): 1-acylglycerol-3-phosphate O-acyltransferase 3 [K13523; EC 2.3.1.51, 2.3.1.-]
- AGPAT4 (102263031): 1-acylglycerol-3-phosphate O-acyltransferase 4 [K13523; EC 2.3.1.51, 2.3.1.-]
- AGPAT5 (102244220): 1-acylglycerol-3-phosphate O-acyltransferase 5 [K19007; EC 2.3.1.51]
- SPHK2 (102255740): sphingosine kinase 2 [K04718; EC 2.7.1.91]
- SPHK1 (102254173): sphingosine kinase 1 [K04718; EC 2.7.1.91]
- RAF1 (102254003): Raf-1 proto-oncogene, serine/threonine kinase [K04366; EC 2.7.11.1]
- MAP2K1 (102240696): mitogen-activated protein kinase kinase 1 [K04368; EC 2.7.12.2]
- MAP2K2 (102245571): mitogen-activated protein kinase kinase 2 [K04369; EC 2.7.12.2]
- MAPK3 (102255250): mitogen-activated protein kinase 3 [K04371; EC 2.7.11.24]
- MAPK1 (102245641): mitogen-activated protein kinase 1 [K04371; EC 2.7.11.24]
- PIP5K1B (102250383): phosphatidylinositol-4-phosphate 5-kinase type 1 beta [K00889; EC 2.7.1.68]
- PIP5K1A (102261636): phosphatidylinositol-4-phosphate 5-kinase type 1 alpha [K00889; EC 2.7.1.68]
- PIP5K1C (102256140): phosphatidylinositol-4-phosphate 5-kinase type 1 gamma [K00889; EC 2.7.1.68]
- DGKZ (102246856): diacylglycerol kinase zeta [K00901; EC 2.7.1.107]
- DGKQ (102255385): diacylglycerol kinase theta [K00901; EC 2.7.1.107]
- DGKA (102254715): diacylglycerol kinase alpha [K00901; EC 2.7.1.107]
- DGKD (102238850): diacylglycerol kinase delta [K00901; EC 2.7.1.107]
- DGKB (102253513): diacylglycerol kinase beta [K00901; EC 2.7.1.107]
- DGKH (102254924): diacylglycerol kinase eta [K00901; EC 2.7.1.107]
- DGKI (102245595): diacylglycerol kinase iota [K00901; EC 2.7.1.107]
- DGKE (102244943): diacylglycerol kinase epsilon [K00901; EC 2.7.1.107]
- DGKG (102262940): diacylglycerol kinase gamma [K00901; EC 2.7.1.107]
- DGKK (102240822): diacylglycerol kinase kappa [K00901; EC 2.7.1.107]
- PLPP2 (102258225): phospholipid phosphatase 2 [K01080; EC 3.1.3.4, 3.1.3.113, 3.1.3.114, 3.1.3.115]
- PLPP1 (102250749): phospholipid phosphatase 1 [K01080; EC 3.1.3.4, 3.1.3.113, 3.1.3.114, 3.1.3.115]
- PLPP3 (102248875): phospholipid phosphatase 3 [K01080; EC 3.1.3.4, 3.1.3.113, 3.1.3.114, 3.1.3.115]
- F2 (102252492): coagulation factor II, thrombin [K01313; EC 3.4.21.5]
- AGT (102262829): angiotensinogen [K09821]
- CXCL8 (102243203): C-X-C motif chemokine ligand 8 [K10030]
- AGTR1 (102245101): angiotensin II receptor type 1 [K04166]
- F2R (102249171): coagulation factor II thrombin receptor [K03914]
- GRM3 (102262324): glutamate metabotropic receptor 3 [K04606]
- GRM4 (102258679): glutamate metabotropic receptor 4 [K04607]
- GRM6 (102255799): glutamate metabotropic receptor 6 [K04608]
- GRM7 (102240757): glutamate metabotropic receptor 7 [K04609]
- 102247202: metabotropic glutamate receptor 8 [K04610]
- GRM8 (102256646): glutamate metabotropic receptor 8 [K04610]
- AVPR1A (102245728): arginine vasopressin receptor 1A [K04226]
- AVPR1B (102262060): arginine vasopressin receptor 1B [K04227]
- AVPR2 (102259589): arginine vasopressin receptor 2 [K04228]
- LPAR1 (102258769): lysophosphatidic acid receptor 1 [K04289]
- LPAR2 (102246865): lysophosphatidic acid receptor 2 [K04291]
- LPAR3 (102242469): lysophosphatidic acid receptor 3 [K04294]
- LPAR4 (102246973): lysophosphatidic acid receptor 4 [K04275]
- LPAR5 (102250139): lysophosphatidic acid receptor 5 [K08390]
- LPAR6 (102251488): lysophosphatidic acid receptor 6 [K04273]
- PTGFR (102259225): prostaglandin F receptor [K04262]
- 102255166: C-X-C chemokine receptor type 2-like [K04175]
- CXCR2 (102246524): C-X-C motif chemokine receptor 2 [K05050]
- PLCB3 (102238655): phospholipase C beta 3 [K05858; EC 3.1.4.11]
- PLCB2 (102254054): phospholipase C beta 2 [K05858; EC 3.1.4.11]
- PLCB4 (102241255): phospholipase C beta 4 [K05858; EC 3.1.4.11]
- PLCB1 (102240650): phospholipase C beta 1 [K05858; EC 3.1.4.11]
- GNA12 (102260289): G protein subunit alpha 12 [K04346]
- PTK2B (102256791): protein tyrosine kinase 2 beta [K05871; EC 2.7.10.2]
- GNA13 (102252423): G protein subunit alpha 13 [K04639]
- PIK3CG (102241723): phosphatidylinositol-4,5-bisphosphate 3-kinase catalytic subunit gamma [K21289; EC 2.7.1.153]
- PIK3R5 (102246489): phosphoinositide-3-kinase regulatory subunit 5 [K21290]
- PIK3R6 (102246179): phosphoinositide-3-kinase regulatory subunit 6 [K21290]
- CYTH4 (102239670): cytohesin 4 [K18441]
- CYTH3 (102242400): cytohesin 3 [K18441]
- CYTH1 (102250814): cytohesin 1 [K18441]
- CYTH2 (102254634): cytohesin 2 [K18441]
- 102252262: guanine nucleotide-binding protein G(s) subunit alpha isoforms short [K04632]
- 102255448: neuroendocrine secretory protein 55 [K04632]
- ADCY1 (102257679): adenylate cyclase 1 [K08041; EC 4.6.1.1]
- ADCY2 (102260356): adenylate cyclase 2 [K08042; EC 4.6.1.1]
- ADCY3 (102261014): adenylate cyclase 3 [K08043; EC 4.6.1.1]
- ADCY4 (102247996): adenylate cyclase 4 [K08044; EC 4.6.1.1]
- ADCY5 (102257731): adenylate cyclase 5 [K08045; EC 4.6.1.1]
- ADCY6 (102248773): adenylate cyclase 6 [K08046; EC 4.6.1.1]
- ADCY7 (102253549): adenylate cyclase 7 [K08047; EC 4.6.1.1]
- ADCY8 (102249345): adenylate cyclase 8 [K08048; EC 4.6.1.1]
- ADCY9 (102248953): adenylate cyclase 9 [K08049; EC 4.6.1.1]
- RAPGEF3 (102257237): Rap guanine nucleotide exchange factor 3 [K08014]
- RAPGEF4 (102262528): Rap guanine nucleotide exchange factor 4 [K04351]
- DNM3 (102259504): dynamin 3 [K01528; EC 3.6.5.5]
- DNM1 (102262334): dynamin 1 [K01528; EC 3.6.5.5]
- DNM2 (102252356): dynamin 2 [K23484; EC 3.6.5.5]

Compounds on the reference map, across all species
L-Glutamate; Calcium cation; Diacylglycerol; Phosphatidate; 3',5'-Cyclic AMP; Prostaglandin F2alpha; 1-Acyl-sn-glycerol 3-phosphate; D-myo-Inositol 1,4,5-trisphosphate; 1-Phosphatidyl-D-myo-inositol 4,5-bisphosphate; Phosphatidylinositol-3,4,5-trisphosphate; Sphingosine 1-phosphate

This pathway is Phospholipase D signaling pathway - Myotis brandtii (Brandt's bat).
KEGG pathway myb04072
Class: Environmental Information Processing > Signal transduction

Phospholipase D (PLD) is an essential enzyme responsible for the production of the lipid second messenger phosphatidic acid (PA), which is involved in fundamental cellular processes, including membrane trafficking, actin cytoskeleton remodeling, cell proliferation and cell survival. PLD activity can be stimulated by a large number of cell surface receptors and is elaborately regulated by intracellular factors, including protein kinase C isoforms, small GTPases of the ARF, Rho and Ras families and the phosphoinositide, phosphatidylinositol 4,5-bisphosphate (PIP2). The PLD-produced PA activates signaling proteins and acts as a node within the membrane to which signaling proteins translocate. Several signaling proteins, including Raf-1 and mTOR, directly bind PA to mediate translocation or activation, respectively.

Related pathways
- Glycerolipid metabolism; MAPK signaling pathway; Ras signaling pathway; Calcium signaling pathway; cAMP signaling pathway; Sphingolipid signaling pathway; Endocytosis; mTOR signaling pathway; PI3K-Akt signaling pathway; Fc epsilon RI signaling pathway
